Path2Models BMID000000141553: C5-Branched dibasic acid metabolism
Organism: Thioalkalivibrio sp. (strain K90mix)
6 reactions and 11 genes.
The model assigns no subsystems; reactions are grouped by the KEGG pathway of their KEGG reaction, so a group may be only a fragment of its pathway. Arrows are two-way because the pipeline did not curate directions.

1. R03898 (MNXR15483_i), EC 4.2.1.35
   H2O + citraconate(2-) ⇌ D-erythro-3-methylmalate(2-)  (intracellular)
   Genes: TK90_1342 or TK90_1343

2. (2R,3S)-3-methylmalate:NAD+ oxidoreductase (MNXR14719_i), EC 1.1.1.85, 1.1.1.n5
   NADH(2-) + CO(2) + 2-oxobutanoate ⇌ D-erythro-3-methylmalate(2-) + NAD(+)  (intracellular)
   Genes: TK90_1341

3. (R)-2-Methylmalate hydro-lyase (MNXR7636_i), EC 4.2.1.35
   H2O + citraconate(2-) ⇌ D-citramalate(2-)  (intracellular)
   Genes: TK90_1342 or TK90_1343

4. pyruvate:pyruvate acetaldehydetransferase (decarboxylating) (MNXR392_i), EC 2.2.1.6, 4.1.3.18
   H(+) + 2 pyruvate ⇌ CO(2) + 2-acetyllactate  (intracellular)
   Genes: TK90_0036 or TK90_1781 or TK90_1782 or MetaCyc_GH8D_1825_MONOMER

5. 2-Acetolactate carboxy-lyase (MNXR391_i), EC 4.1.1.5
   H(+) + 2-acetyllactate ⇌ CO(2) + (R)-acetoin  (intracellular)
   Genes: TK90_2325 or MetaCyc_GH8D_2378_MONOMER

6. Itaconate:CoA ligase (ADP-forming) (MNXR3139_i), EC 6.2.1.5
   CoA + itaconate(2-) + ATP ⇌ itaconyl-CoA(5-) + ADP + phosphate  (intracellular)
   Genes: TK90_2039 or TK90_2040